Phospholipid metabolism in Kordiimonas lacus

Class: Lipid metabolism. Proteins placed by automatic annotation (unreviewed entries).

Member: acyl phosphate:glycerol-3-phosphate acyltransferase (EC 2.3.1.275). Genes: plsY (SAMN04488071_2652, A0A1G7C483)
  an acyl phosphate + sn-glycerol 3-phosphate = a 1-acyl-sn-glycero-3-phosphate + phosphate [RHEA:34075]
Member: phosphate acyltransferase (EC 2.3.1.274). Genes: plsX (SAMN04488071_0986, A0A1G6W5G6)
  a fatty acyl-[ACP] + phosphate = an acyl phosphate + holo-[ACP] [RHEA:42292]
